MapMan bin: Chromatin organisation > nucleosome remodeling > SWR1 chromatin remodeling complex > SWR1/NuA4-complexes shared module > recruitment factor component SWC4
Species: Lupinus albus
Database: MapMan bin assignment (PLAZA 5.0)
Identifier: 12.4.4.7.3
Parent bin: Chromatin organisation > nucleosome remodeling > SWR1 chromatin remodeling complex > SWR1/NuA4-complexes shared module

Genes assigned to this bin (3):
- Lalb_Chr06g0167021
- Lalb_Chr18g0046551
- Lalb_Chr04g0260041
